Aspergillus parvisclerotigenus CBS 121.62 v1.0 (Asppari1)
=========================================================

Carbohydrate-active enzymes of this genome, by CAZy family (JGI protein ids).
Taxonomy ID: 422207
Lineage: cellular organisms; Eukaryota; Opisthokonta; Fungi; Dikarya; Ascomycota; saccharomyceta; Pezizomycotina; leotiomyceta; Eurotiomycetes; Eurotiomycetidae; Eurotiales; Aspergillaceae; Aspergillus
PMID: 32107379
Glycoside Hydrolases (GH) in 322 proteins; GlycosylTransferases (GT) in 132 proteins; Polysaccharide Lyases (PL) in 25 proteins; Carbohydrate Esterases (CE) in 28 proteins; Auxiliary Activitys (AA) in 70 proteins; Carbohydrate-Binding Modules (CBM) in 54 proteins

GH1
  380081
  293652
  399956
GH2
  379471
  338209
  1330
  364280
  404898
  138406
  121676
  376816
GH3
  364991
  98688
  51456
  27934
  121910
  152374
  406409
  255692
  391985
  395373
  401369
  93114
  40592
  363582
  406362
  383816
  406411
  402930
  24692
  158031
  399636
  403432
  397921
GH5
  200525
  382887
  162281
  230233
  237621
  35887
  132601
  280080
  25083
  390023
  381938
  353958
  314991
GH5+CBM1
  393886
GH6
  327987
GH7
  364183
  393285
  380970
GH10
  362372
  398251
  381380
GH10+CBM1
  15351
GH11
  391963
  395044
  402943
  390167
GH12
  405454
  38377
  157777
  385689
GH13
  382131
  406607
  229128
  403798
  403134
  400171
  256520
  402936
  229053
  378472
  383805
  399849
GH13+GH133
  353369
GH13+GT5
  132776
  229178
  407088
GH15
  353646
  346753
GH15+CBM20
  357144
GH16
  399938
  398341
  212006
  388495
  401649
  8611
  384082
  283185
  33459
  234716
  344067
  376114
  322172
GH17
  395015
  341640
  282568
  398760
  65516
GH18
  378115
  385918
  407228
  223240
  366717
  357703
  399497
  361768
  395402
  382794
  399858
  377072
  398936
GH18+CBM18+GH18
  176836
GH18+CBM19
  403757
GH20
  362683
  376761
GH20+CE16
  377540
GH24
  391981
  133222
GH25
  399469
GH26
  403497
GH27
  401941
  392148
GH27+CBM35
  399405
GH28
  385210
  126025
  353932
  350940
  380457
  388433
  128306
  390144
  261205
  340214
  376739
  391361
  406653
  137608
  387466
  378829
  380062
  406716
  404823
  400986
  394292
GH28+CBM48+GH13
  375864
GH31
  404487
  391601
  400414
  404723
  404129
  39979
  19616
  405330
  403686
  223237
GH32
  144626
  400797
  326554
  104704
GH33
  382243
GH35
  400600
  400372
  398105
  397477
  404114
  349348
  338039
  8704
GH36
  377790
  403486
  395141
GH37
  172953
GH38
  220062
GH43
  382189
  340933
  387682
  143318
  352559
  185053
  403192
  347178
  399882
  387903
  250796
  370525
  6787
GH43+CBM35
  404353
  406945
GH43+CBM91
  388100
  404298
  336482
  401490
  400709
GH43+CBMnc
  101273
GH47
  65467
  377189
  90663
  371544
  392071
  361186
GH51
  407687
  376528
  379182
  394894
GH53
  122947
GH54+CBM42
  399533
GH55
  4495
  178249
  402354
GH62
  402890
  371906
GH63
  383766
GH65
  360357
GH67
  391990
GH71
  402972
  405470
  380523
  360758
  407526
  377011
  382807
GH71+CBM24+CBM24
  378687
GH71+CBM24+CBM24+CBM24
  180768
GH72
  110732
  96798
  64600
GH72+CBM43
  402521
  65570
  298487
  351504
GH75
  382328
  403517
  383226
  399903
GH76
  133027
  386001
  406523
  375419
  401042
  394015
  386660
  357112
  379778
GH76+AA3
  378551
GH78
  399957
  393879
  395901
  369602
  352268
  392917
  399494
  402515
  392132
  35490
  404350
GH79
  280024
  358723
  401476
  400731
  399325
GH81
  388718
GH88
  404824
  406395
GH89
  389922
GH92
  382356
  404291
  359770
  381346
  380210
GH93
  356590
  340308
  375672
GH95
  388141
  407410
  400940
  388142
GH105
  390204
  277194
  399952
  311923
GH114
  246066
GH115
  404915
  367195
  397917
GH125
  128595
GH128
  406431
  344112
GH131
  386970
  296540
GH132
  388037
  82402
GH134
  405156
  386742
  407785
GH135
  377960
  323911
  246029
  402044
GH136
  406401
GH140
  387399
GH142
  375783
GH154
  42322
  406389
GHnc
  350099
  391081
  388511
  321052
  404700
  21941
  404858
GT1
  407725
  338051
  407102
  394771
  375213
  390171
  339077
  348268
  404303
  378832
  367403
  403469
GT2
  349865
  382048
  382000
  54507
  238760
  285930
  2748
  371993
  374600
  376960
  405453
  381797
  404934
  405725
  392625
  382663
  380011
  375721
GT3
  387370
GT4
  402163
  381375
  383195
  259801
  21008
  406344
  405825
  393636
  377941
  386978
GT8
  394071
  388951
  262088
  216519
GT15
  196616
  405025
  42966
GT20
  387428
  403013
  398735
  381604
  134050
  386648
GT21
  105486
GT22
  379665
  389218
  103587
  368675
GT24
  818
GT31
  173547
  397938
  344366
  19464
GT32
  373813
  384967
  181039
  354138
  402815
  369828
  366264
  404644
  392052
GT33
  256940
GT34
  31421
  387855
GT35
  377389
GT39
  136447
  101780
  62340
GT41
  182843
GT48
  65534
GT50
  364285
GT57
  128455
  400698
GT58
  64063
GT59
  359129
GT62
  214833
  381232
  400587
GT66
  151247
GT69
  334840
  406951
  382094
  351659
GT71
  397311
  390732
  403266
  373596
  30316
  360370
  116650
GT76
  377237
  384523
GT90
  346180
  322290
  407417
GT90+GT8
  383922
GTnc
  360374
  393245
  378328
  383521
  395140
  379657
  230701
  177996
  348951
  333944
  399455
  368629
  132407
  397821
  398350
  371992
  405011
  377284
  381301
  217257
PL1
  402043
  379919
  95139
  385150
  133138
  375757
  197817
  381296
  404893
  399625
  387807
  356863
PL3
  391314
  407051
  317443
PL4
  255482
  404854
  386402
PL7
  383225
PL9
  381844
PL20
  143120
  387056
PL26
  403382
  404543
PL27
  381834
CE1
  347372
  405857
CE4
  199186
  387547
CE5
  161138
  389917
  381430
  403450
  388317
  380697
CE8
  376906
  404115
  125922
  12933
  57705
CE9
  369093
CE12
  375459
  199634
  388538
  404724
CE16
  382888
CEnc
  403429
  346983
  385459
  404559
AA1
  403340
  397730
  399707
  378459
  380904
  382308
  387236
  378913
  307882
  400950
  359410
AA2
  15241
  113896
AA3
  402661
  402315
  151607
  405531
  392687
  406946
  390573
  401713
  405827
  391909
  390119
  399895
  384117
  389168
  400874
  338145
  384071
  369096
  407521
  405093
  354473
  383503
  400780
  99758
  376621
  392540
  138442
  379950
  273045
  376880
AA4
  384597
AA6
  366729
AA7
  384304
  379779
AA8
  380663
AA8+AA3
  126658
  401434
AA9
  381322
  407352
  116122
  406611
  388319
  6934
AA9+CBM1
  402888
  339257
AA11
  289592
  360749
  225386
  335376
AA13
  342480
AA16
  4440
  381424
CBM1+GH5
  383333
CBM13
  379628
CBM14
  164740
CBM18+CBM18+GH18
  405203
CBM18+CE4+CBM18
  382975
CBM18+GH16
  21697
CBM18+GH18
  230595
CBM21
  193636
CBM24+CBM24
  388485
CBM32+AA5
  167924
  402756
CBM35
  388452
CBM43
  387391
CBM48
  116885
CBM50
  289482
  354065
  380731
CBM50+CBM18+GH18
  393205
CBM50+CBM50
  195048
  377271
  405868
CBM50+CBM50+CBM18+GH18
  406442
CBM50+CBM50+CBM50
  400285
  388411
CBM50+CBM50+CBM50+CBM50
  231250
CBM63
  55317
CBM67+GH78
  381979
CBM87+CE18
  356193